Organism: Novipirellula galeiformis. Proteins placed by automatic annotation (unreviewed entries).

Sub-pathway: D-glyceraldehyde 3-phosphate and glycerone phosphate from D-glucose
Step 2 of 4: glucose-6-phosphate isomerase (EC 5.3.1.9). Genes: pgi_2 (Pla52o_37390, A0A5C6CBT6), pgi_1 (Pla52o_07440, A0A5C6CVY1)
  alpha-D-glucose 6-phosphate = beta-D-fructose 6-phosphate [RHEA:11816]
Step 3 of 4: diphosphate--fructose-6-phosphate 1-phosphotransferase (EC 2.7.1.90). Genes: pfp (Pla52o_19050, A0A5C6CI79)
  beta-D-fructose 6-phosphate + diphosphate = beta-D-fructose 1,6-bisphosphate + phosphate + H(+) [RHEA:13613]
Step 4 of 4: fructose-bisphosphate aldolase (EC 4.1.2.13). Genes: Pla52o_53620 (A0A5C6BZR0), fda (Pla52o_08790, A0A5C6CRC3)
  beta-D-fructose 1,6-bisphosphate = D-glyceraldehyde 3-phosphate + dihydroxyacetone phosphate [RHEA:14729]

Sub-pathway: D-glyceraldehyde 3-phosphate from glycerone phosphate
Step 1 of 1: triose-phosphate isomerase (EC 5.3.1.1). Genes: tpiA (Pla52o_44210, A0A5C6C7C6)
  D-glyceraldehyde 3-phosphate = dihydroxyacetone phosphate [RHEA:18585]

Sub-pathway: pyruvate from D-glyceraldehyde 3-phosphate
Step 2 of 5: phosphoglycerate kinase (EC 2.7.2.3). Genes: pgk (Pla52o_20530, A0A5C6CMV5)
  (2R)-3-phosphoglycerate + ATP = (2R)-3-phospho-glyceroyl phosphate + ADP [RHEA:14801]
Step 3 of 5: phosphoglycerate mutase (2,3-diphosphoglycerate-dependent) (EC 5.4.2.11); phosphoglycerate mutase (2,3-diphosphoglycerate-independent) (EC 5.4.2.12). Genes: gpmA (Pla52o_36260, A0A5C6CDD9), gpmI (Pla52o_07430, A0A5C6CR93)
  (2R)-2-phosphoglycerate = (2R)-3-phosphoglycerate [RHEA:15901]
Step 4 of 5: phosphopyruvate hydratase (EC 4.2.1.11). Genes: eno (Pla52o_47060, A0A5C6C9N9)
  (2R)-2-phosphoglycerate = phosphoenolpyruvate + H2O [RHEA:10164]
Step 5 of 5: pyruvate kinase (EC 2.7.1.40). Genes: pyk (Pla52o_01890, A0A5C6CTG9)
  pyruvate + ATP = phosphoenolpyruvate + ADP + H(+) [RHEA:18157]

Pathway: glycolysis (carbohydrate degradation) in Novipirellula galeiformis.
